A KEGG organism pathway
Organism: Kwoniella pini (Eukaryotes > Fungi > Basidiomycetes > Tremellomycetes)
Derived from the reference map by orthology, which does not show that the pathway is active here.

## Reaction sequence 1 (genes listed for only part of it)
(1) Propanoyl-CoA <=> Propenoyl-CoA. Propanoyl-CoA + Oxygen <=> Propenoyl-CoA + Hydrogen peroxide (R12356, EC 1.3.3.6). Catalysed by acyl-CoA oxidase: I206_105171 (30172288).
(2) Propenoyl-CoA <=> 3-Hydroxypropionyl-CoA. 3-Hydroxypropionyl-CoA <=> Propenoyl-CoA + H2O (R03045, EC 4.2.1.17, 4.2.1.-). Catalysed by enoyl-CoA hydratase: I206_103821 (30176142); multifunctional beta-oxidation protein: I206_103038 (30170326).
(3) 3-Hydroxypropionyl-CoA <=> 3-Hydroxypropanoate. 3-Hydroxypropanoate + CoA <=> 3-Hydroxypropionyl-CoA + H2O (R03158, EC 3.1.2.4). Catalysed by 3-hydroxyisobutyryl-CoA hydrolase: I206_103972 (30172823).
(4) 3-Hydroxypropanoate <=> 3-Oxopropanoate. Reaction R01608. No gene is listed for this step.
(5) 3-Oxopropanoate => Acetyl-CoA. 3-Oxopropanoate + CoA + NAD+ <=> Acetyl-CoA + CO2 + NADH + H+ (R00705, EC 1.2.1.18, 1.2.1.27). Catalysed by malonate-semialdehyde dehydrogenase (acetylating) / methylmalonate-semialdehyde dehydrogenase: I206_106055 (30173247). Alternatively: 3-Oxopropanoate + CoA + NADP+ <=> Acetyl-CoA + CO2 + NADPH + H+ (R00706, EC 1.2.1.18). Catalysed by malonate-semialdehyde dehydrogenase (acetylating) / methylmalonate-semialdehyde dehydrogenase: I206_106055.

## Further reactions
  beta-Alanine <=> 3-Oxopropanoate. beta-Alanine + 2-Oxoglutarate <=> 3-Oxopropanoate + L-Glutamate (R00908, EC 2.6.1.19). Catalysed by 4-aminobutyrate aminotransferase: I206_100341 (30169353), I206_101713 (30174689); 4-aminobutyrate aminotransferase / (S)-3-amino-2-methylpropionate transaminase: I206_107508 (30174205).
  beta-Alanine => Pantothenate. ATP + (R)-Pantoate + beta-Alanine <=> AMP + Diphosphate + Pantothenate (R02473, EC 6.3.2.1). Catalysed by pantoate--beta-alanine ligase: I206_101538 (30174859).
  L-Aspartate => beta-Alanine. L-Aspartate <=> beta-Alanine + CO2 (R00489, EC 4.1.1.15). Catalysed by glutamate decarboxylase: I206_101015 (30168680).
  5,6-Dihydrouracil <=> 3-Ureidopropionate. 5,6-Dihydrouracil + H2O <=> 3-Ureidopropionate (R02269, EC 3.5.2.2). Catalysed by dihydropyrimidinase: I206_104451 (30172337).
  3-Aminopropanal => beta-Alanine. 3-Aminopropanal + NAD+ + H2O <=> beta-Alanine + NADH + H+ (R00904, EC 1.2.1.3). Catalysed by aldehyde dehydrogenase (NAD+): I206_104517 (30170417), I206_107240 (30173584), I206_106741 (30175740); aldehyde dehydrogenase family 7 member A1: I206_106391 (30175564).
  4-Aminobutyraldehyde => 4-Aminobutanoate. 4-Aminobutyraldehyde + NAD+ + H2O <=> 4-Aminobutanoate + NADH + H+ (R02549, EC 1.2.1.3). Catalysed by aldehyde dehydrogenase (NAD+): I206_104517, I206_107240, I206_106741; aldehyde dehydrogenase family 7 member A1: I206_106391.
  1,3-Diaminopropane => 3-Aminopropanal. 1,3-Diaminopropane + Oxygen + H2O <=> 3-Aminopropanal + Ammonia + Hydrogen peroxide (R03139, EC 1.4.3.21). Catalysed by primary-amine oxidase: I206_104519 (30170419), I206_102994 (30171716), I206_105306 (30172153), I206_101707 (30174695), I206_101331 (30175070).

Name of this pathway: beta-Alanine metabolism - Kwoniella pini
KEGG pathway kpin00410
Class: Metabolism > Metabolism of other amino acids
